AGORA2 Acinetobacter lwoffii SH145: Histidine metabolism
Organism: Acinetobacter lwoffii SH145
19 reactions and 21 genes.

- ATP + 5-Phospho-alpha-D-ribose 1-diphosphate → Diphosphate + 1-(5-Phosphoribosyl)-ATP in the cytosol. ATP phosphoribosyltransferase (EC 2.4.2.17), encoded by 575588.3.409_2.peg or 575588.3.747_1.peg. MetaNetX MNXR68424.
- H2O + 1-(5-Phosphoribosyl)-ATP → H+ + Diphosphate + 1-(5-Phosphoribosyl)-AMP in the cytosol. phosphoribosyl-ATP pyrophosphatase (EC 3.6.1.31), encoded by 575588.3.2166_5_4.peg. MetaNetX MNXR4426.
- H2O + 1-(5-Phosphoribosyl)-AMP → 1-(5-Phosphoribosyl)-5-[(5-phosphoribosylamino)methylideneamino]imidazole-4-carboxamide in the cytosol. phosphoribosyl-AMP cyclohydrolase (EC 3.5.4.19), encoded by 575588.3.2166_5_4.peg. MetaNetX MNXR4424.
- 1-(5-Phosphoribosyl)-5-[(5-phosphoribosylamino)methylideneamino]imidazole-4-carboxamide ⇌ 5-[(5-phospho-1-deoxyribulos-1-ylamino)methylideneamino]-1-(5-phosphoribosyl)imidazole-4-carboxamide in the cytosol. 1-(5-phosphoribosyl)-5-[(5-phosphoribosylamino)methylideneamino)imidazole-4-carboxamide isomerase (EC 5.3.1.16), encoded by 575588.3.185_6.peg. MetaNetX MNXR4439.
- L-glutamine + 5-[(5-phospho-1-deoxyribulos-1-ylamino)methylideneamino]-1-(5-phosphoribosyl)imidazole-4-carboxamide → 5-Amino-1-(5-Phospho-D-ribosyl)imidazole-4-carboxamide + D-erythro-1-(Imidazol-4-yl)glycerol 3-phosphate + L-glutamate + H+ in the cytosol. Imidazole-glycerol-3-phosphate synthase (EC 2.4.2.-), encoded by 575588.3.182_7.peg. MetaNetX MNXR31741.
- D-erythro-1-(Imidazol-4-yl)glycerol 3-phosphate → H2O + 3-(Imidazol-4-yl)-2-oxopropyl phosphate in the cytosol. imidazoleglycerol-phosphate dehydratase (EC 4.2.1.19), encoded by 575588.3.181_8.peg. MetaNetX MNXR3090.
- 2-Oxoglutarate + L-Histidinol phosphate ⇌ L-glutamate + 3-(Imidazol-4-yl)-2-oxopropyl phosphate in the cytosol. Histidinol-phosphate aminotransferase (EC 2.6.1.9), encoded by 575588.3.749_9.peg. MetaNetX MNXR31722.
- H2O + L-Histidinol phosphate → L-Histidinol + phosphate in the cytosol. histidinol-phosphatase (EC 3.1.3.15), no gene assigned. MetaNetX MNXR2969.
- H2O + L-Histidinol + 2 NAD+ → 3 H+ + L-histidine + 2 NADH in the cytosol. histidinol dehydrogenase (EC 1.1.1.23), encoded by 575588.3.748_15.peg. MetaNetX MNXR2968.
- L-histidine → Ammonium + Urocanate in the cytosol. Histidase (EC 4.3.1.3), no gene assigned. MetaNetX MNXR83116.
- H2O + Urocanate → 4-Imidazolone-5-propanoate in the cytosol. Urocanase (EC 4.2.1.49), no gene assigned. KEGG R02914; MetaNetX MNXR105150.
- 4-Imidazolone-5-propanoate + H2O → N-Formimidoyl-L-glutamate + H+ in the cytosol. Imidazolonepropionase (EC 3.5.2.7), no gene assigned. Rhea 23663; KEGG R02288; MetaNetX MNXR100896.
- N-Formimidoyl-L-glutamate + H2O + H+ → Formamide + L-glutamate in the cytosol. formimidoylglutamase (EC 3.5.3.8), encoded by HMPREF0017_RS06945. MetaNetX MNXR33152.
- H+ + L-histidine → CO2 + Histamine in the cytosol. Histidine Decarboxylase (EC 4.1.1.22, 4.1.1.28), encoded by HMPREF0017_RS10040 or WP_004280848.1. Rhea 20843; KEGG R01167; MetaNetX MNXR100581.
- L-Histidinol + NAD+ ⇌ H+ + L-Histidinal + NADH in the cytosol. L-histidinol:NAD+ oxidoreductase, encoded by (WP_039901945.1 or HMPREF0017_RS03905) or (WP_039901945.1 or HMPREF0017_RS03905). MetaNetX MNXR58251.
- H2O + L-Histidinal + NAD+ → 2 H+ + L-histidine + NADH in the cytosol. L-histidinal:NAD+ oxidoreductase, encoded by (WP_039901945.1 or HMPREF0017_RS03905) or (HMPREF0017_RS03905 or WP_039901945.1). MetaNetX MNXR59227.
- H2O + imidazole-4-acetaldehyde + NAD+ → 2 H+ + imidazol-4-ylacetate + NADH in the cytosol. Imidazole Acetaldeyde Dehydrogenase (EC 1.2.1.3), encoded by HMPREF0017_RS10320 or WP_004280814.1 or WP_004281961.1 or WP_004280928.1 or HMPREF0017_RS02570 or HMPREF0017_RS14460. Rhea 31062; KEGG R04065; MetaNetX MNXR95745.
- H2O + Indole-3-acetamide → indole-3-acetate + Ammonium in the cytosol. iad[c] amidohydrolase (EC 3.5.1.4), encoded by HMPREF0017_RS05860. MetaNetX MNXR81679.
- H2O + N-Formyl-L-aspartate ⇌ L-aspartate + Formate in the cytosol. N-Formyl-L-aspartate amidohydrolase, encoded by HMPREF0017_RS11690.

Genes: 575588.3.409_2.peg, 575588.3.747_1.peg, HMPREF0017_RS06945, HMPREF0017_RS10040, WP_004280848.1, 575588.3.748_15.peg, WP_039901945.1, HMPREF0017_RS03905, 575588.3.749_9.peg, 575588.3.182_7.peg, 575588.3.181_8.peg, HMPREF0017_RS10320, WP_004280814.1, WP_004281961.1, WP_004280928.1, HMPREF0017_RS02570, HMPREF0017_RS14460, HMPREF0017_RS05860, HMPREF0017_RS11690, 575588.3.2166_5_4.peg, 575588.3.185_6.peg